Cytoskeleton organisation > microfilament network > actin polymerisation > Arp2/3 actin polymerization initiation complex > component ArpC1
Solanum lycopersicum, MapMan bin assignment (MapMan store resource 539)

Identifier: 20.2.2.1.3
Parent bin: Cytoskeleton organisation > microfilament network > actin polymerisation > Arp2/3 actin polymerization initiation complex

Genes assigned to this bin (1):
- LOC101245162 (actin-related protein 2/3 complex subunit 1A)
